EMBL GEMs Porphyromonas cangingivalis JCM 15983: Fatty acid synthesis
Organism: Porphyromonas cangingivalis JCM 15983
5 reactions and 2 genes.
The model file names no subsystems; reactions are grouped by the subsystem or pathway that their identifiers have in BiGG, VMH, KEGG or MetaCyc, so a group may be only a fragment of its pathway.

1. Fatty acid biosynthesis (n-C12:0) (FASC120ACP)
   Decanoyl-ACP (n-C10:0ACP) + 3 H+ + Malonyl-[acyl-carrier protein] + 2 NADPH → Acyl carrier protein + CO2 + Dodecanoyl-ACP (n-C12:0ACP) + H2O + 2 NADP+  (cytosol)

2. Fatty acid biosynthesis (n-C20:0) (FASC200ACP)
   3 H+ + Malonyl-[acyl-carrier protein] + 2 NADPH + Octadecanoyl-ACP (n-C18:0ACP) → Acyl carrier protein + CO2 + H2O + 2 NADP+ + Eicosanoyl-ACP (n-C20:0)  (cytosol)

3. B-ketoacyl synthetase (octadecanoate) (KAS13), EC 2.3.1.41
   Acetyl-CoA + 23 H+ + 8 Malonyl-CoA + 16 NADPH → 8 CO2 + 9 CoA + 7 H2O + 16 NADP+ + Octadecanoate (n-C18:0)  (cytosol)
   Genes: WP_025836876.1 and WP_025838805.1

4. B-ketoacyl synthetase (n-C18:1) (KAS17)
   Acetyl-CoA + 22 H+ + 8 Malonyl-CoA + 15 NADPH → 8 CO2 + 9 CoA + 7 H2O + 15 NADP+ + Octadecenoate (n-C18:1)  (cytosol)
   Genes: WP_025836876.1 and WP_025838805.1

5. B-ketoacyl synthetase (n-C16:1) (KAS7)
   Acetyl-CoA + 19 H+ + 7 Malonyl-CoA + 13 NADPH → 7 CO2 + 8 CoA + 6 H2O + Hexadecenoate (n-C16:1) + 13 NADP+  (cytosol)
   Genes: WP_025836876.1 and WP_025838805.1